Subunit: DCAF17
Organism: Homo sapiens

Predicted complexes listed under this subunit:
1. DCAF17, ZMAT3 [hu.MAP, hu.MAP2, hu.MAP3]
2. DCAF17, SPATA24, ZMAT3 [hu.MAP2, hu.MAP3]